Pyruvate fermentation to lactate in Actinotalea bogoriensis 69B4 = DSM 16987

Class: Fermentation. Proteins placed by automatic annotation (unreviewed entries).

Sub-pathway: (S)-lactate from pyruvate
Step 1 of 1: L-lactate dehydrogenase (EC 1.1.1.27). Genes: ldh (N869_14945, A0A0A0C065)
  (S)-lactate + NAD(+) = pyruvate + NADH + H(+) [RHEA:23444]
